MapMan bin: Carbohydrate metabolism > trehalose metabolism
Species: Brassica oleracea
Database: MapMan bin assignment (PLAZA 5.0)
Identifier: 3.3
Parent bin: Carbohydrate metabolism
Child terms with annotated genes: Carbohydrate metabolism > trehalose metabolism > trehalose-6-phosphate synthase (5); Carbohydrate metabolism > trehalose metabolism > trehalose-6-phosphate phosphatase (11); Carbohydrate metabolism > trehalose metabolism > trehalase (3)

Carbohydrate metabolism > trehalose metabolism > trehalose-6-phosphate synthase (5):
- BolC5t30238H
- BolC7t46033H
- BolC6t40267H
- BolC2t09579H
- BolC5t30235H

Carbohydrate metabolism > trehalose metabolism > trehalose-6-phosphate phosphatase (11):
- BolC1t00080H
- BolC1t01629H
- BolC2t08180H
- BolC2t09549H
- BolC2t12451H
- BolC3t18360H
- BolC3t20091H
- BolC6t40228H
- BolC7t45693H
- BolC7t46712H
- BolC9t56953H

Carbohydrate metabolism > trehalose metabolism > trehalase (3):
BolC1t01851H BolC7t45827H BolC9t56133H
